A KEGG organism pathway
Organism: Ornithorhynchus anatinus (platypus) (Eukaryotes > Animals > Mammals > Monotremata)
Derived from the reference map by orthology, which does not show that the pathway is active here.

Interactions and regulation (reference wiring, genes placed by orthology):
  Key: -> activation, -| inhibition, => induced expression, =| repressed expression, --- binding, -+- dissociation, ..> indirect effect, -/- lost interaction, ... state change.
  GSK3B -| CCND1/CCND2 (phosphorylation)
  the complex of E2F5/E2F4 + TFDP1/TFDP2 =| MYC
  MYC -| ZBTB17
  the complex of SMAD4 + SMAD2 =| MYC
  TGFB2/TGFB3 -> SMAD2 (indirect effect)
  100083932 [CDKN2A] -| MDM2
  MDM2 -| RB1
  ATM/ATR -> CHEK1/CHEK2 (phosphorylation)
  CHEK1/CHEK2 -| CDC25A; CDC25B (phosphorylation)
  CDC25A -> CDK6; CDK1 (dephosphorylation)
  CDC25B -> CDK1 (dephosphorylation)
  TTK -> MAD1L1 (phosphorylation)
  MAD1L1 -> MAD2L2/100081525 [MAD2]
  100083932 [CDKN2A] -| the complex of CDK6 + CCND1/CCND2
  the complex of CDK6 + CCND1/CCND2 -| RBL2; RB1 (phosphorylation)
  RBL2 -+- the complex of TFDP1/TFDP2 + E2F5/E2F4
  RB1 -+- the complex of TFDP1/TFDP2 + E2F2/E2F3
  the complex of TFDP1/TFDP2 + E2F2/E2F3 => CCNE2
  CDKN2D -| the complex of CDK6 + CCND1/CCND2
  GADD45A/100090762 [GADD45] -> 100078174 [PCNA]
  GADD45A/100090762 [GADD45] -| CCNB2/CCNB1
  100078174 [PCNA] -| the complex of CDK6 + CCND1/CCND2
  SFN -| CCNB2/CCNB1
  YWHAZ group (YWHAZ, YWHAB, YWHAQ, YWHAE, YWHAH) --- CDC25B
  the complex of BUB1B + MAD2L2/100081525 [MAD2] + BUB3 -| ANAPC1 group (ANAPC1, CDC27, ANAPC4, ANAPC5, CDC16, ANAPC7, ANAPC10, CDC26, 100084611 [APC11])
  the complex of CDC20 + ANAPC1 group -| PTTG1/100074303 [PTTG] (ubiquitination)
  the complex of CDC20 + ANAPC1 group -> the complex of FZR1 + ANAPC1 group (indirect effect)
  the complex of FZR1 + ANAPC1 group -| PLK1 (ubiquitination)
  PLK1 -> CDC25B (phosphorylation)
  PLK1 -| PKMYT1 (phosphorylation)
  PKMYT1 -| CDK1 (phosphorylation)
  CCNA2/CCNA1 -| CDC6; RB1; E2F2/E2F3; FZR1 (phosphorylation)
  the complex of CDK7 + CCNH -> CDK1 (phosphorylation)
  the complex of CDK1 + CCNA2/CCNA1 phosphorylates RB1
  the complex of CDK1 + CCNB2/CCNB1 -> PLK1 (phosphorylation)
  the complex of SKP1 group (SKP1, CUL1, RBX1, 100082264 [SKP1]) + 100092972 [SKP2] -| CCNE2 (ubiquitination)
  CCNE2 -| RB1 (phosphorylation)
  ABL1 --- RB1
  HDAC2/100081366 [HDAC1_2] --- RB1
  WEE1/WEE2 -| CDK1 (phosphorylation)
  ANAPC1 group -| FZR1
  CDC14A -> the complex of FZR1 + ANAPC1 group (dephosphorylation)

Genes:
  CCND1 (100075081): G1/S-specific cyclin-D1-like [K04503]
  CCND2 (100088940): G1/S-specific cyclin-D2-like [K10151]
  CDK6 (100091822): cyclin-dependent kinase 6-like [K02091; EC 2.7.11.22]
  RB1 (100083537): retinoblastoma 1 [K06618]
  RBL2 (100091282): retinoblastoma-like 2 (p130) [K16332]
  ABL1 (100075676): c-abl oncogene 1, non-receptor tyrosine kinase [K06619; EC 2.7.10.2]
  100081366: histone deacetylase 1-like [K06067; EC 3.5.1.98]
  HDAC2 (100093591): histone deacetylase 2-like [K06067; EC 3.5.1.98]
  E2F3 (100090475): transcription factor E2F3-like [K06620]
  E2F2 (100085053): transcription factor E2F2-like [K09389]
  E2F5 (100088266): transcription factor E2F5-like [K04682]
  E2F4 (100075296): transcription factor E2F4-like [K04682]
  TFDP1 (100078756): transcription factor Dp-1 [K04683]
  TFDP2 (100078468): transcription factor Dp-2-like [K09392]
  GSK3B (100092089): glycogen synthase kinase-3 beta-like [K03083; EC 2.7.11.26]
  TGFB2 (100080176): transforming growth factor beta-2-like [K13376]
  TGFB3 (100074840): transforming growth factor beta-3-like [K13377]
  SMAD2 (100073364): SMAD family member 2 [K04500]
  SMAD4 (100077136): mothers against decapentaplegic homolog 4-like [K04501]
  MYC (100079391): myc proto-oncogene protein-like [K04377]
  ZBTB17 (100076280): zinc finger and BTB domain-containing protein 17-like [K10500]
  100083932: cyclin-dependent kinase inhibitor 2A [K06621]
  CDKN2D (100091865): cyclin-dependent kinase 4 inhibitor D-like [K06623]
  CCNE2 (100075784): cyclin E2 [K06626]
  SKP1 (100082731): S-phase kinase-associated protein 1-like [K03094]
  100082264: S-phase kinase-associated protein 1-like [K03094]
  CUL1 (100073945): cullin-1-like [K03347]
  RBX1 (100076928): RING-box protein 1-like [K03868; EC 2.3.2.32]
  100092972: S-phase kinase-associated protein 2-like [K03875]
  CCNA2 (100082357): cyclin-A2-like [K06627]
  CCNA1 (100080719): cyclin-A1-like [K06627]
  CDC6 (100089818): cell division control protein 6 homolog [K02213]
  CDC45 (100085582): cell division control protein 45 homolog [K06628]
  CDC7 (100092592): cell division cycle 7 homolog (S. cerevisiae) [K02214; EC 2.7.11.1]
  100681121: protein DBF4 homolog A-like [K06629]
  CDK1 (100077655): cyclin-dependent kinase 1-like [K02087; EC 2.7.11.22, 2.7.11.23]
  CCNB2 (100091100): G2/mitotic-specific cyclin-B2-like [K05868, K21770]
  CCNB1 (100083344): cyclin B1 [K05868]
  CDC25B (100075940): cell division cycle 25 homolog B (S. pombe) [K05866; EC 3.1.3.48]
  YWHAZ (100077972): 14-3-3 protein zeta/delta-like [K16197]
  YWHAB (100089391): 14-3-3 protein beta/alpha-like [K16197]
  YWHAQ (100093516): 14-3-3 protein theta-like [K06630, K16197]
  YWHAE (100089523): 14-3-3 protein epsilon-like [K06630]
  YWHAH (100073451): 14-3-3 protein eta-like [K16198]
  PLK1 (100073533): polo-like kinase 1 [K06631; EC 2.7.11.21]
  WEE1 (100079188): wee1-like protein kinase-like [K06632; EC 2.7.11.1]
  WEE2 (100091481): wee1-like protein kinase 2-like [K06632; EC 2.7.11.1]
  PKMYT1 (100088227): membrane-associated tyrosine- and threonine-specific cdc2-inhibitory kinase-like [K06633; EC 2.7.11.1]
  CCNH (100080058): cyclin-H-like [K06634]
  CDK7 (100074988): cyclin-dependent kinase 7-like [K02202; EC 2.7.11.22, 2.7.11.23]
  ANAPC1 (100073473): anaphase-promoting complex subunit 1-like [K03348]
  CDC27 (100092325): cell division cycle 27 homolog (S. cerevisiae) [K03350]
  ANAPC4 (100083300): anaphase promoting complex subunit 4 [K03351]
  ANAPC5 (100093215): anaphase promoting complex subunit 5 [K03352]
  CDC16 (100082367): cell division cycle 16 homolog (S. cerevisiae) [K03353]
  ANAPC7 (100073818): anaphase promoting complex subunit 7 [K03354]
  ANAPC10 (100081513): anaphase-promoting complex subunit 10-like [K03357]
  100084611: anaphase-promoting complex subunit 11-like [K03358]
  CDC26 (100075534): anaphase-promoting complex subunit CDC26-like [K03359]
  CDC20 (100080753): cell division cycle protein 20 homolog [K03363]
  PTTG1 (100089769): securin-like [K06635]
  100074303: securin-like [K06635]
  SMC1B (100080426): structural maintenance of chromosomes 1B [K06636]
  SMC3 (100082154): structural maintenance of chromosomes protein 3-like [K06669]
  STAG2 (100079984): stromal antigen 2 [K06671]
  STAG1 (100090492): stromal antigen 1 [K06671]
  RAD21 (100077349): RAD21 homolog (S. pombe) [K06670]
  TTK (100081719): TTK protein kinase [K08866; EC 2.7.12.1]
  BUB3 (100081535): mitotic checkpoint protein BUB3-like [K02180]
  BUB1B (100084747): budding uninhibited by benzimidazoles 1 homolog beta (yeast) [K06637; EC 2.7.11.1]
  MAD1L1 (100083012): mitotic spindle assembly checkpoint protein MAD1-like [K06679]
  100081525: mitotic spindle assembly checkpoint protein MAD2A-like [K02537]
  MAD2L2 (100084854): mitotic spindle assembly checkpoint protein MAD2B-like [K13728]
  FZR1 (100084567): fizzy-related protein homolog [K03364]
  CDC14A (100091395): CDC14 cell division cycle 14 homolog A (S. cerevisiae) [K06639; EC 3.1.3.16, 3.1.3.48]
  ATR (100073649): ataxia telangiectasia and Rad3 related [K06640; EC 2.7.11.1]
  ATM (100078971): ataxia telangiectasia mutated [K04728; EC 2.7.11.1]
  CHEK1 (100090345): checkpoint kinase 1 [K02216; EC 2.7.11.1]
  CHEK2 (100077482): serine/threonine-protein kinase Chk2-like [K06641; EC 2.7.11.1]
  CREBBP (100080510): CREB-binding protein-like [K04498; EC 2.3.1.48]
  PRKDC (100084470): DNA-dependent protein kinase catalytic subunit-like [K06642; EC 2.7.11.1]
  MDM2 (100080712): E3 ubiquitin-protein ligase Mdm2-like [K06643; EC 2.3.2.27]
  100090762: growth arrest and DNA damage-inducible protein GADD45 beta-like [K04402]
  GADD45A (100081893): growth arrest and DNA damage-inducible protein GADD45 alpha-like [K04402]
  100078174: proliferating cell nuclear antigen-like [K04802]
  SFN (100088932): 14-3-3 protein sigma-like [K06644]
  CDC25A (100085311): M-phase inducer phosphatase 1-like [K06645; EC 3.1.3.48]
  ORC2 (100091923): origin recognition complex, subunit 2 [K02604]
  ORC4 (100089328): origin recognition complex subunit 4-like [K02606]
  ORC5 (100076811): origin recognition complex, subunit 5 [K02607]
  ORC6 (100092448): origin recognition complex subunit 6-like [K02608]
  MCM2 (100088867): minichromosome maintenance complex component 7 [K02540; EC 5.6.2.3]
  MCM4 (100084454): minichromosome maintenance complex component 4 [K02212; EC 5.6.2.3]
  MCM6 (100079564): minichromosome maintenance complex component 6 [K02542; EC 5.6.2.3]

The pathway described above: Cell cycle - Ornithorhynchus anatinus (platypus)
KEGG pathway oaa04110
Class: Cellular Processes > Cell growth and death
